# Carbohydrate metabolism > oxidative pentose phosphate pathway > oxidative phase > 6-phosphogluconolactonase

Organism: Cenchrus purpureus
Source: MapMan bin assignment (PLAZA 5.0)

Genes assigned to this bin (12):
- GWHGAORA049497
- GWHGAORA056344
- GWHGAORA037234
- GWHGAORA064051
- GWHGAORA007468
- GWHGAORA012270
- GWHGAORA063972
- GWHGAORA049484
- GWHGAORA027917
- GWHGAORA012260
- GWHGAORA006338
- GWHGAORA048342

Identifier: 3.9.1.2
Parent bin: Carbohydrate metabolism > oxidative pentose phosphate pathway > oxidative phase
